Protein homeostasis > ubiquitin-proteasome system > N-degron pathways > Arg/N-degron pathway > N-terminal modification > arginyl-tRNA-protein transferase (ATE)
Solanum lycopersicum, MapMan bin assignment (PLAZA 5.0)

Identifier: 19.2.1.2.1.2
Parent bin: Protein homeostasis > ubiquitin-proteasome system > N-degron pathways > Arg/N-degron pathway > N-terminal modification

Genes assigned to this bin (1):
- LOC101255406 (arginyl-tRNA--protein transferase 2)
